A KEGG organism pathway
Organism: Phalacrocorax aristotelis (European shag) (Eukaryotes > Animals > Birds > other Neoaves)
Derived from the reference map by orthology, which does not show that the pathway is active here.
Only part of this genome's gene assignments is listed here.

Reaction sequence 1 (genes listed for only part of it):
Step 1: [Protein]-L-serine + UDP-N-acetyl-D-galactosamine => Tn antigen. Reaction R05907.
Step 2: Tn antigen => Thomsen-Friedenreich antigen. UDP-D-galactose + Tn antigen <=> UDP + Thomsen-Friedenreich antigen (R05908, EC 2.4.1.122). Catalysed by glycoprotein-N-acetylgalactosamine 3-beta-galactosyltransferase: C1GALT1 (142052587).
Step 3: Thomsen-Friedenreich antigen => (Gal)1 (GalNAc)1 (GlcNAc)1 (Ser/Thr)1. UDP-N-acetyl-D-glucosamine + Thomsen-Friedenreich antigen <=> UDP + G00025 (R05912, EC 2.4.1.102). Catalysed by beta-1,3-galactosyl-O-glycosyl-glycoprotein beta-1,6-N-acetylglucosaminyltransferase: GCNT1 (142050004); N-acetylglucosaminyltransferase 3, mucin type: GCNT3 (142060237); beta-1,6-N-acetylglucosaminyltransferase 4: GCNT4 (142050228).
Step 4: From the product of step 1: Tn antigen => (GalNAc)1 (GlcNAc)1 (Ser/Thr)1. Reaction R05909.
Step 5: (GalNAc)1 (GlcNAc)1 (Ser/Thr)1 => (GalNAc)1 (GlcNAc)2 (Ser/Thr)1. UDP-N-acetyl-D-glucosamine + G00028 <=> UDP + G00029 (R05915, EC 2.4.1.148). Catalysed by N-acetylglucosaminyltransferase 3, mucin type: GCNT3.
Step 6: From the product of step 1: Tn antigen => (GalNAc)1 (GlcNAc)1 (Ser/Thr)1. UDP-N-acetyl-D-glucosamine + Tn antigen <=> UDP + G00031 (R05910, EC 2.4.1.102). Catalysed by beta-1,3-galactosyl-O-glycosyl-glycoprotein beta-1,6-N-acetylglucosaminyltransferase: GCNT1.

Further reactions:
Thomsen-Friedenreich antigen => Sialyl T antigen. CMP-N-acetylneuraminate + Thomsen-Friedenreich antigen <=> CMP + Sialyl T antigen (R05913, EC 2.4.3.4). Catalysed by beta-galactoside alpha-2,3-sialyltransferase (sialyltransferase 4A): ST3GAL1 (142053779); beta-galactoside alpha-2,3-sialyltransferase (sialyltransferase 4B): ST3GAL2 (142061142).
Sialyl T antigen => (Gal)1 (GalNAc)1 (Neu5Ac)2 (Ser/Thr)1. CMP-N-acetylneuraminate + Sialyl T antigen <=> CMP + G00027 (R05914, EC 2.4.3.3, 2.4.3.7). Catalysed by N-acetylgalactosaminide alpha-2,6-sialyltransferase (sialyltransferase 7D): ST6GALNAC4 (142065598); alpha-N-acetylgalactosaminide alpha-2,6-sialyltransferase (sialyltransferase 7B): ST6GALNAC2 (142065268).
Thomsen-Friedenreich antigen => (Gal)1 (GalNAc)1 (Neu5Ac)1 (Ser/Thr)1. CMP-N-acetylneuraminate + Thomsen-Friedenreich antigen <=> CMP + G10794 (R12704, EC 2.4.3.3). Catalysed by alpha-N-acetylgalactosaminide alpha-2,6-sialyltransferase (sialyltransferase 7B): ST6GALNAC2.
(GalNAc)1 (GlcNAc)1 (Ser/Thr)1 => (Gal)1 (GalNAc)1 (GlcNAc)1 (Ser/Thr)1. UDP-D-galactose + G00031 <=> UDP + G00032 (R07628, EC 2.4.1.-). Catalysed by beta-1,4-galactosyltransferase 5: B4GALT5 (142064058).

This pathway is Mucin type O-glycan biosynthesis - Phalacrocorax aristotelis (European shag).
KEGG pathway parx00512
Class: Metabolism > Glycan biosynthesis and metabolism
